Lipoprotein biosynthesis (signal peptide cleavage) in Anaerorhabdus furcosa

Class: Protein modification. Proteins placed by automatic annotation (unreviewed entries).

Other members. Genes: lspA (SAMN02745191_2423, A0A1T4QDZ3)
